MapMan bin: Protein biosynthesis > organelle machinery > plastidial ribosome > small ribosomal subunit proteome > component psRPS10
Species: Selaginella moellendorffii
Database: MapMan bin assignment (PLAZA 5.0)
Identifier: 17.7.2.2.10
Parent bin: Protein biosynthesis > organelle machinery > plastidial ribosome > small ribosomal subunit proteome

Genes assigned to this bin (1):
- SMO228G0012
